# Cell cycle organisation > DNA replication > maturation

Organism: Tripterygium wilfordii
Source: MapMan bin assignment (PLAZA 5.0)

Cell cycle organisation > DNA replication > maturation > ribonuclease H2 complex (4):
- TWI38G0756
- TWI18G0285
- TWI63G1098
- TWI63G0081

Cell cycle organisation > DNA replication > maturation > flap structure-specific endonuclease (FEN1) (2):
TWI12G0833, TWI56G0733

Cell cycle organisation > DNA replication > maturation > DNA ligase (LIG1) (1):
TWI75G1147

Cell cycle organisation > DNA replication > maturation > auxiliary factor (JHS1/DNA2) (1):
TWI23G0233

Identifier: 13.2.4
Parent bin: Cell cycle organisation > DNA replication
Child terms with annotated genes: Cell cycle organisation > DNA replication > maturation > ribonuclease H2 complex (4); Cell cycle organisation > DNA replication > maturation > flap structure-specific endonuclease (FEN1) (2); Cell cycle organisation > DNA replication > maturation > DNA ligase (LIG1) (1); Cell cycle organisation > DNA replication > maturation > auxiliary factor (JHS1/DNA2) (1)
